A KEGG organism pathway
Organism: Nothobranchius furzeri (turquoise killifish) (Eukaryotes > Animals > Fishes > other Teleostei)
Projected from a reference pathway through KEGG orthologs, so not all of it need apply to this organism.

Genes
cdc34b (107384138): ubiquitin-conjugating enzyme E2 R1-like [K02207; EC 2.3.2.23]
ube2r2 (107385476): ubiquitin-conjugating enzyme E2 R2 [K02207; EC 2.3.2.23]
cdc34a (107393183): ubiquitin-conjugating enzyme E2 R2-like [K02207; EC 2.3.2.23]
uba52 (107392835): ubiquitin-60S ribosomal protein L40 [K02927]
rps27a (107373867): ubiquitin-40S ribosomal protein S27a [K02977]
skp1 (107386838): S-phase kinase-associated protein 1 [K03094]
traf6 (107383589): TNF receptor-associated factor 6 [K03175; EC 2.3.2.27]
uba7 (107385199): ubiquitin-like modifier-activating enzyme 1 [K03178; EC 6.2.1.45]
uba1 (107390967): ubiquitin-like modifier-activating enzyme 1 [K03178; EC 6.2.1.45]
cul1 (107383137): cullin-1 [K03347]
anapc1 (107375873): anaphase-promoting complex subunit 1 [K03348]
anapc2 (107396382): anaphase-promoting complex subunit 2 [K03349]
cdc27 (107395844): cell division cycle protein 27 homolog isoform X1 [K03350]
anapc4 (107396099): anaphase-promoting complex subunit 4 isoform X1 [K03351]
anapc5 (107393593): anaphase-promoting complex subunit 5 [K03352]
cdc16 (107389708): cell division cycle protein 16 homolog [K03353]
anapc7 (107393494): anaphase-promoting complex subunit 7 [K03354]
cdc23 (107386428): cell division cycle protein 23 homolog [K03355]
anapc10 (107376866): anaphase-promoting complex subunit 10 [K03357]
anapc11 (107397048): anaphase-promoting complex subunit 11 [K03358]
cdc26 (107374962): anaphase-promoting complex subunit CDC26 [K03359]
fbxw11a (107376245): F-box/WD repeat-containing protein 11 isoform X1 [K03362]
cdc20 (107383974): cell division cycle protein 20 homolog [K03363]
cdc20b (107394348): cell division cycle protein 20 homolog B [K03363]
fzr1a (107384103): fizzy-related protein homolog [K03364]
fzr1b (107384392): fizzy-related protein homolog isoform X1 [K03364]
rbx1 (107376330): E3 ubiquitin-protein ligase RBX1 [K03868; EC 2.3.2.32]
cul3b (107380474): cullin-3 [K03869]
107384027: cullin-3-like [K03869]
cul2 (107396971): cullin-2 [K03870]
vhl (107385700): von Hippel-Lindau disease tumor suppressor-like [K03871]
eloca (107382927): transcription elongation factor B polypeptide 1 [K03872]
elob (107378509): transcription elongation factor B polypeptide 2-like [K03873]
tceb2 (107387940): transcription elongation factor B polypeptide 2 [K03873]
skp2 (107375004): S-phase kinase-associated protein 2 [K03875]
siah1 (107389144): E3 ubiquitin-protein ligase SIAH1 isoform X1 [K04506; EC 2.3.2.27]
107395787: ubiquitin-conjugating enzyme E2 L3-like [K04552; EC 2.3.2.23]
ube2l3b (107396654): ubiquitin-conjugating enzyme E2 L3 isoform X1 [K04552; EC 2.3.2.23]
ube2j2 (107385548): ubiquitin-conjugating enzyme E2 J2 [K04554; EC 2.3.2.23]
ube2g2 (107395142): ubiquitin-conjugating enzyme E2 G2 isoform X1 [K04555; EC 2.3.2.23]
prkn (107396230): E3 ubiquitin-protein ligase parkin [K04556; EC 2.3.2.31]
ube2ka (107376118): ubiquitin-conjugating enzyme E2 K [K04649; EC 2.3.2.23]
ube2kb (107382139): ubiquitin-conjugating enzyme E2 K-like [K04649; EC 2.3.2.23]
smurf2 (107376250): E3 ubiquitin-protein ligase SMURF2 [K04678; EC 2.3.2.26]
smurf1 (107376347): E3 ubiquitin-protein ligase SMURF1 isoform X1 [K04678; EC 2.3.2.26]
smurf2 (107391562): E3 ubiquitin-protein ligase SMURF2 isoform X1 [K04678; EC 2.3.2.26]
socs1a (107376406): suppressor of cytokine signaling 1 [K04694]
107395760: suppressor of cytokine signaling 1-like [K04694]
socs3b (107387732): suppressor of cytokine signaling 3 [K04696]
107381742: E3 SUMO-protein ligase PIAS1-like isoform X1 [K04706; EC 2.3.2.-]
pias1b (107388708): E3 SUMO-protein ligase PIAS1-like [K04706; EC 2.3.2.-]
cbl (107380353): E3 ubiquitin-protein ligase CBL [K04707; EC 2.3.2.27]
107387219: E3 ubiquitin-protein ligase CBL-like [K04707; EC 2.3.2.27]
xiap (107384738): E3 ubiquitin-protein ligase XIAP [K04725; EC 2.3.2.27]
wwp2 (107389275): NEDD4-like E3 ubiquitin-protein ligase WWP2 isoform X1 [K05630; EC 2.3.2.26]
itcha (107385376): E3 ubiquitin-protein ligase Itchy homolog [K05632; EC 2.3.2.26]
itchb (107391319): E3 ubiquitin-protein ligase Itchy-like isoform X1 [K05632; EC 2.3.2.26]
wwp1 (107382627): NEDD4-like E3 ubiquitin-protein ligase WWP1 [K05633; EC 2.3.2.26]
mdm2 (107387038): E3 ubiquitin-protein ligase Mdm2 [K06643; EC 2.3.2.27]
ube2c (107384869): ubiquitin-conjugating enzyme E2 C [K06688; EC 2.3.2.23]
107375950: ubiquitin-conjugating enzyme E2 D4-like isoform X1 [K06689; EC 2.3.2.23]
ube2d2 (107380321): ubiquitin-conjugating enzyme E2 D1 [K06689; EC 2.3.2.23]
ube2d2 (107380908): ubiquitin-conjugating enzyme E2 D2 [K06689; EC 2.3.2.23]
ube2d3 (107391877): ubiquitin-conjugating enzyme E2 D3 [K06689; EC 2.3.2.23]
ube2d4 (107393720): ubiquitin-conjugating enzyme E2 D4 [K06689; EC 2.3.2.23]
rhobtb2 (107393762): rho-related BTB domain-containing protein 2 isoform X1 [K07868]
rhobtb4 (107393854): rho-related BTB domain-containing protein 1-like isoform X1 [K07868]
mid1 (107381064): E3 ubiquitin-protein ligase Midline-1 [K08285; EC 2.3.2.27]
mid1 (107389952): E3 ubiquitin-protein ligase Midline-1-like isoform X1 [K08285; EC 2.3.2.27]
ubb (107387081): ubiquitin B/C [K08770]
stub1 (107374523): E3 ubiquitin-protein ligase CHIP [K09561; EC 2.3.2.27]
fbxo2 (107374338): F-box only protein 2 [K10099]
ddb2 (107388695): DNA damage-binding protein 2 isoform X1 [K10140]
cop1 (107395422): E3 ubiquitin-protein ligase RFWD2 isoform X1 [K10143; EC 2.3.2.27]
rchy1 (107393512): RING finger and CHY zinc finger domain-containing protein 1 [K10144; EC 2.3.2.27]
107376820: F-box/WD repeat-containing protein 7-like isoform X1 [K10260]
fbxw7 (107396246): F-box/WD repeat-containing protein 7 isoform X1 [K10260]
fbxw8 (107386253): F-box/WD repeat-containing protein 8 [K10264]
fbxo4 (107394102): F-box only protein 4 isoform X1 [K10291]
klhl13 (107386452): kelch-like protein 13 isoform X1 [K10447]
si:rp71-68n21.9 (107389611): kelch-like protein 9 isoform X1 [K10447]
keap1b (107382244): kelch-like ECH-associated protein 1 [K10456]
keap1a (107392120): kelch-like ECH-associated protein 1 [K10456]
ercc8 (107394078): DNA excision repair protein ERCC-8 [K10570]
det1 (107388538): DET1 homolog [K10571]
ube2a (107377828): ubiquitin-conjugating enzyme E2 A [K10573; EC 2.3.2.23]
ube2al (107389844): ubiquitin-conjugating enzyme E2 A-like [K10573; EC 2.3.2.23]
ube2b (107386840): ubiquitin-conjugating enzyme E2 B [K10574; EC 2.3.2.23]
ube2g1a (107387019): ubiquitin-conjugating enzyme E2 G1 [K10575; EC 2.3.2.23]
ube2g1b (107393496): ubiquitin-conjugating enzyme E2 G1-like [K10575; EC 2.3.2.23]
ube2h (107385339): ubiquitin-conjugating enzyme E2 H [K10576; EC 2.3.2.23]
107388936: ubiquitin-conjugating enzyme E2 H-like [K10576; EC 2.3.2.23]
107376358: SUMO-conjugating enzyme UBC9-B-like [K10577]
ube2ib (107388034): SUMO-conjugating enzyme UBC9 [K10577]
ube2j1 (107395991): ubiquitin-conjugating enzyme E2 J1 isoform X1 [K10578; EC 2.3.2.23]
107372565: NEDD8-conjugating enzyme Ubc12-like [K10579; EC 2.3.2.34]
ube2m (107395197): NEDD8-conjugating enzyme Ubc12 [K10579; EC 2.3.2.34]
ube2nb (107384852): ubiquitin-conjugating enzyme E2 N-like [K10580; EC 2.3.2.23]
ube2na (107388953): ubiquitin-conjugating enzyme E2 N [K10580; EC 2.3.2.23]
ube2o (107382242): (E3-independent) E2 ubiquitin-conjugating enzyme [K10581; EC 2.3.2.24]
ube2q1 (107381281): ubiquitin-conjugating enzyme E2 Q2-like [K10582; EC 2.3.2.23]
ube2ql1 (107383180): ubiquitin-conjugating enzyme E2Q-like protein 1 [K10582; EC 2.3.2.23]
107395503: ubiquitin-conjugating enzyme E2 Q2-like isoform X1 [K10582; EC 2.3.2.23]
ube2s (107379561): ubiquitin-conjugating enzyme E2 S [K10583; EC 2.3.2.23]
ube2z (107374435): ubiquitin-conjugating enzyme E2 Z [K10585; EC 2.3.2.23]
birc6 (107375479): baculoviral IAP repeat-containing protein 6 isoform X1 [K10586; EC 2.3.2.23]
ube3a (107384545): ubiquitin-protein ligase E3A [K10587; EC 2.3.2.26]
ube3a (107396681): ubiquitin-protein ligase E3A-like isoform X1 [K10587; EC 2.3.2.26]
ube3b (107393960): ubiquitin-protein ligase E3B [K10588; EC 2.3.2.26]
ube3c (107382485): ubiquitin-protein ligase E3C [K10589; EC 2.3.2.26]
trip12 (107380491): E3 ubiquitin-protein ligase TRIP12 isoform X1 [K10590; EC 2.3.2.26]
nedd4a (107381388): E3 ubiquitin-protein ligase NEDD4 isoform X1 [K10591; EC 2.3.2.26]
huwe1 (107390860): E3 ubiquitin-protein ligase HUWE1 isoform X1 [K10592; EC 2.3.2.26]
ubr5 (107378856): E3 ubiquitin-protein ligase UBR5 isoform X1 [K10593; EC 2.3.2.26]
107374709: probable E3 ubiquitin-protein ligase HERC1 isoform X1 [K10594; EC 2.3.2.26]
herc1 (107381542): probable E3 ubiquitin-protein ligase HERC1 isoform X1 [K10594; EC 2.3.2.26]
herc2 (107396185): E3 ubiquitin-protein ligase HERC2 [K10595; EC 2.3.2.26]
ube4a (107380360): ubiquitin conjugation factor E4 A [K10596; EC 2.3.2.27]
ube4b (107390754): ubiquitin conjugation factor E4 B isoform X1 [K10597; EC 2.3.2.27]
ppil2 (107386090): peptidyl-prolyl cis-trans isomerase-like 2 [K10598; EC 5.2.1.8]
prpf19 (107375983): pre-mRNA-processing factor 19 [K10599; EC 2.3.2.27]
ubox5 (107394122): RING finger protein 37 [K10600; EC 2.3.2.27]
syvn1 (107377924): E3 ubiquitin-protein ligase synoviolin [K10601; EC 2.3.2.27]
mgrn1b (107378384): E3 ubiquitin-protein ligase MGRN1 isoform X1 [K10604; EC 2.3.2.27]
brca1 (107387869): breast cancer type 1 susceptibility protein isoform X1 [K10605; EC 2.3.2.27]
fancl (107397003): E3 ubiquitin-protein ligase FANCL [K10606; EC 2.3.2.27]
trim32 (107374618): E3 ubiquitin-protein ligase TRIM32 [K10607; EC 2.3.2.27]
trim37 (107386632): E3 ubiquitin-protein ligase TRIM37 [K10608; EC 2.3.2.27]
cul4b (107377978): cullin-4B [K10609]
cul4a (107381630): cullin-4A [K10609]
ddb1 (107381780): DNA damage-binding protein 1 [K10610]
rnf7 (107380488): RING-box protein 2 [K10611]
cul5 (107387192): cullin-5 [K10612]
107389223: probable E3 ubiquitin-protein ligase HERC4 [K10614, K10615; EC 2.3.2.26, 2.3.2.26]
herc3 (107389346): probable E3 ubiquitin-protein ligase HERC3 [K10614; EC 2.3.2.26]
herc4 (107375384): probable E3 ubiquitin-protein ligase HERC4 [K10615; EC 2.3.2.26]
107389225: probable E3 ubiquitin-protein ligase HERC3 [K10615; EC 2.3.2.26]
107379944: SUMO-activating enzyme subunit 1-like [K10684; EC 6.2.1.45]
uba2 (107389181): SUMO-activating enzyme subunit 2 [K10685; EC 6.2.1.45]
uba3 (107385429): NEDD8-activating enzyme E1 catalytic subunit [K10686; EC 6.2.1.64]
107396417: NEDD8-activating enzyme E1 catalytic subunit [K10686; EC 6.2.1.64]
ube2f (107389395): NEDD8-conjugating enzyme UBE2F [K10687; EC 2.3.2.34]
ube2wb (107382925): ubiquitin-conjugating enzyme E2 W [K10688; EC 2.3.2.23, 2.3.2.25]
uba6 (107382159): ubiquitin-like modifier-activating enzyme 6 [K10699; EC 6.2.1.45]
anapc13 (107389309): anaphase-promoting complex subunit 13 [K12456]
nedd4l (107374698): E3 ubiquitin-protein ligase NEDD4-like isoform X1 [K13305; EC 2.3.2.26]
birc2 (107387009): baculoviral IAP repeat-containing protein 2 [K16060]
birc7 (107391049): baculoviral IAP repeat-containing protein 7 [K16061]
107372910: E3 SUMO-protein ligase PIAS2-like [K16063; EC 2.3.2.-]
pias4a (107393293): E3 SUMO-protein ligase PIAS4 [K16065; EC 2.3.2.27]
ube2e2 (107379173): ubiquitin-conjugating enzyme E2 E2 [K20217; EC 2.3.2.23]
107379174: ubiquitin-conjugating enzyme E2 E1 [K20217; EC 2.3.2.23]
ube2e1 (107383251): ubiquitin-conjugating enzyme E2 E2-like [K20217; EC 2.3.2.23]
cblc (107379537): E3 ubiquitin-protein ligase CBL-like [K22518; EC 2.3.2.27]
anapc15 (107380467): anaphase-promoting complex subunit 15 [K25228]
anapc16 (107387826): anaphase-promoting complex subunit 16 [K25229]

This pathway is Ubiquitin mediated proteolysis - Nothobranchius furzeri (turquoise killifish).
KEGG pathway nfu04120
Class: Genetic Information Processing > Folding, sorting and degradation
